A KEGG organism pathway
Organism: Mycobacterium branderi (Prokaryotes > Bacteria > Actinomycetota > Mycobacterium)
Projected from a reference pathway through KEGG orthologs, so not all of it need apply to this organism.

Reaction sequence 1
1) D-Glucose 1-phosphate => dTDP-glucose. dTTP + D-Glucose 1-phosphate <=> Diphosphate + dTDP-glucose (R02328, EC 2.7.7.24). Catalysed by glucose-1-phosphate thymidylyltransferase: rmlA (MBRA_11460).
2) dTDP-glucose => dTDP-4-oxo-6-deoxy-D-glucose. dTDP-glucose <=> dTDP-4-oxo-6-deoxy-D-glucose + H2O (R06513, EC 4.2.1.46). Catalysed by dTDP-glucose 4,6-dehydratase: MBRA_54780, rmlB (MBRA_05660).
3) dTDP-4-oxo-6-deoxy-D-glucose <=> dTDP-4-dehydro-beta-L-rhamnose (R06514, EC 5.1.3.13). Catalysed by dTDP-4-dehydrorhamnose 3,5-epimerase: rmlC (MBRA_05670), MBRA_26120.
4) dTDP-4-dehydro-beta-L-rhamnose => dTDP-L-rhamnose. dTDP-L-rhamnose + NADP+ <=> dTDP-4-dehydro-beta-L-rhamnose + NADPH + H+ (R02777, EC 1.1.1.133). Catalysed by dTDP-4-dehydrorhamnose reductase: rmlD (MBRA_03660).

Reaction sequence 2
1) GDP-mannose => GDP-4-dehydro-6-deoxy-D-mannose. GDP-mannose <=> GDP-4-dehydro-6-deoxy-D-mannose + H2O (R00888, EC 4.2.1.47). Catalysed by GDPmannose 4,6-dehydratase: gmdA (MBRA_32050).
2) GDP-4-dehydro-6-deoxy-D-mannose => GDP-L-fucose. GDP-L-fucose + NADP+ <=> GDP-4-dehydro-6-deoxy-D-mannose + NADPH + H+ (R05692, EC 1.1.1.271). Catalysed by GDP-L-fucose synthase: epiA (MBRA_32060).

Further reactions
* UDP-glucose => UDP-glucuronate. UDP-glucose + H2O + 2 NAD+ <=> UDP-glucuronate + 2 NADH + 2 H+ (R00286, EC 1.1.1.22). Catalysed by UDPglucose 6-dehydrogenase: udgA (MBRA_11490).
* D-Glucose 1-phosphate <=> CDP-glucose. CTP + D-Glucose 1-phosphate <=> Diphosphate + CDP-glucose (R00956, EC 2.7.7.33). Catalysed by glucose-1-phosphate cytidylyltransferase: MBRA_26160.
* UDP-N-acetyl-alpha-D-glucosamine => UDP-N-acetyl-2-amino-2-deoxy-D-glucuronate. UDP-N-acetyl-alpha-D-glucosamine + 2 NAD+ + H2O <=> UDP-N-acetyl-2-amino-2-deoxy-D-glucuronate + 2 NADH + 2 H+ (R00421, EC 1.1.1.136). Catalysed by UDP-N-acetyl-D-glucosamine dehydrogenase: MBRA_54810.
* D-Glucose 1-phosphate <=> UDP-glucose. UTP + D-Glucose 1-phosphate <=> Diphosphate + UDP-glucose (R00289, EC 2.7.7.9). Catalysed by UTP--glucose-1-phosphate uridylyltransferase: galU (MBRA_25790).
* N-Acetyl-alpha-D-glucosamine 1-phosphate => UDP-N-acetyl-alpha-D-glucosamine. UTP + N-Acetyl-alpha-D-glucosamine 1-phosphate <=> Diphosphate + UDP-N-acetyl-alpha-D-glucosamine (R00416, EC 2.7.7.23). Catalysed by bifunctional UDP-N-acetylglucosamine pyrophosphorylase / glucosamine-1-phosphate N-acetyltransferase: glmU (MBRA_26440).

Other genes on the map
* MBRA_08610: hypothetical protein [K01784; EC 5.1.3.2]
* galE1 (MBRA_18990): UDP-glucose 4-epimerase [K01784; EC 5.1.3.2]
* glf (MBRA_16910): UDP-galactopyranose mutase [K01854; EC 5.4.99.9]
* manA (MBRA_03540): mannose-6-phosphate isomerase, class I [K01809; EC 5.3.1.8]
* manB (MBRA_03560): phosphomannomutase/phosphoglucomutase [K01840; EC 5.4.2.8]
* pmmB (MBRA_04270): phosphomannomutase [K01840; EC 5.4.2.8]

Compounds on the reference map, across all species
UDP-glucose; UDP-N-acetyl-alpha-D-glucosamine; UDP-alpha-D-galactose; D-Fructose 6-phosphate; GDP-mannose; D-Glucose 1-phosphate; CMP-N-acetylneuraminate; UDP-glucuronate; UDP-N-acetyl-D-galactosamine; N-Acetylneuraminate; D-Mannose 6-phosphate; GDP-L-fucose; CDP-glucose; UDP-D-galacturonate; D-Mannose 1-phosphate; N-Acetyl-D-mannosamine; dTDP-4-dehydro-beta-L-rhamnose; dTDP-glucose; UDP-N-acetyl-D-mannosamine; CDP-4-dehydro-6-deoxy-D-glucose; GDP-4-dehydro-6-deoxy-D-mannose; CDP-abequose; UDP-L-iduronate; GDP-6-deoxy-D-talose; GDP-6-deoxy-D-mannose; dTDP-6-deoxy-beta-L-talose; dTDP-L-rhamnose; CDP-3,6-dideoxy-D-glucose; CDP-3,6-dideoxy-D-mannose; UDP-alpha-D-galactofuranose; dTDP-4-amino-4,6-dideoxy-D-glucose; CDP-4-dehydro-3,6-dideoxy-D-glucose; dTDP-4-amino-4,6-dideoxy-D-galactose; N-Acetyl-alpha-D-glucosamine 1-phosphate; UDP-N-acetyl-2-amino-2-deoxy-D-glucuronate; UDP-2-acetamido-4-dehydro-2,6-dideoxyglucose; UDP-2-acetamido-4-amino-2,4,6-trideoxy-alpha-D-glucose; dTDP-4-acetamido-4,6-dideoxy-D-glucose; UDP-N-acetyl-D-mannosaminouronate; dTDP-D-fucose; dTDP-4-oxo-6-deoxy-D-glucose; dTDP-3-oxo-6-deoxy-D-glucose; dTDP-3-amino-3,6-dideoxy-D-glucose; UDP-N-acetyl-D-galactosaminuronic acid; CDP-4-dehydro-3,6-dideoxy-D-glucose epimer; CDP-ascarylose; UDP-2,3-diacetamido-2,3-dideoxy-alpha-D-glucuronate; UDP-2,3-diacetamido-2,3-dideoxy-alpha-D-mannuronate; UDP-2-acetamido-2,6-dideoxy-beta-L-arabino-hexos-4-ulose; dTDP-3-amino-3,6-dideoxy-alpha-D-galactopyranose; dTDP-3-dehydro-6-deoxy-alpha-D-galactopyranose; UDP-4-amino-4,6-dideoxy-N-acetyl-beta-L-altrosamine; UDP-2,4-bis(acetamido)-2,4,6-trideoxy-beta-L-altropyranose; 2,4-Bis(acetamido)-2,4,6-trideoxy-beta-L-altropyranose; Pseudaminic acid; CMP-pseudaminic acid; dTDP-3-acetamido-3,6-dideoxy-alpha-D-galactopyranose; UDP-2-acetamido-3-amino-2,3-dideoxy-alpha-D-glucuronate; UDP-2-acetamido-2-deoxy-alpha-D-ribo-hex-3-uluronate; dTDP-4-acetamido-4,6-dideoxy-alpha-D-galactose; GDP-4-dehydro-3,6-dideoxy-alpha-D-mannose; GDP-beta-L-colitose; GDP-4-amino-4,6-dideoxy-alpha-D-mannose; GDP-4-acetamido-4,6-dideoxy-alpha-D-mannose; dTDP-alpha-D-fucofuranose; UDP-2-acetamido-2,6-dideoxy-beta-L-talose; UDP-2-acetamido-2,6-dideoxy-beta-L-lyxo-4-hexulose; UDP-N-acetyl-beta-L-fucosamine; UDP-2-acetamido-2-deoxy-alpha-D-galacturonamide; UDP-2,3-dideoxy-2-acetamido-3-acetamidino-alpha-D-mannuronic acid; UDP-2-acetamido-4-(D-alanylamino)-2,4,6-trideoxy-alpha-D-glucopyranose; UDP-2-acetamido-4-(D-alanylamino)-2,4,6-trideoxy-alpha-D-mannopyranose; 2-Acetamido-4-(D-alanylamino)-2,4,6-trideoxy-D-mannopyranose; 5-N-Acetyl-7-N-(D-alanyl)-legionaminic acid; CMP-5-N-acetyl-7-N-(D-alanyl)-legionaminic acid; UDP-2,4-diacetamido-2,4,6-trideoxy-beta-L-idose; UDP-2,4-diacetamido-2,4,6-trideoxy-beta-L-gulose; 2,4-Diacetamido-2,4,6-trideoxy-beta-L-gulose; 5,7-Diacetamido-3,5,7,9-tetradeoxy-L-glycero-D-galacto-non-2-ulosonic acid; CMP-5,7-diacetamido-3,5,7,9-tetradeoxy-L-glycero-D-galacto-non-2-ulosonic acid; dTDP-3-acetamido-3,6-dideoxy-alpha-D-glucose; UDP-2-acetamido-2,6-dideoxy-beta-L-mannose; UDP-2-acetamido-2,6-dideoxy-beta-L-glucose; UDP-2-acetamido-2,6-dideoxy-alpha-D-galactose; UDP-2-acetamido-2,6-dideoxy-alpha-D-glucose; UDP-2,6-dideoxy-2-acetamidino-beta-L-galactose; UDP-4-amino-4,6-dideoxy-N-acetyl-beta-L-idosamine; GDP-N-formyl-alpha-D-perosamine; UDP-2-acetamido-4-amino-2,4,6-trideoxy-D-galactose; UDP-2-acetamido-2-deoxy-L-altruronic acid

The pathway described above: O-Antigen nucleotide sugar biosynthesis - Mycobacterium branderi
KEGG pathway mbrd00541
Class: Metabolism > Glycan biosynthesis and metabolism

The O-antigen is a repetitive glycan polymer with a repeat unit of two to six sugar residues, and comprises the outermost and immunogenic domain of the lipopolysaccharide (map00540). Most of the sugar residues are derived from nucleotide sugars and the genes for their biosynthesis seem to be well conserved among Gram-negative bacterial species. They include UDP-sugars synthesized from Glc-1P via UDP-Glc or from GlcNAc-1P via UDP-GlcNAc, GDP-sugars synthesized from Fru-6P via GDP-Man, and dTDP-sugars and CDP-sugars synthesized from Glc-1P via dTDP-Glc and CDP-Glc, respectively. CMP-sugars are also synthesized from UDP-GlcNAc. The O-antigen nucleotide sugar biosynthesis genes often form gene clusters with glycosyltransferase genes and other processing genes such as for translocation and polymerization.

Modules complete in this genome
* dTDP-L-Rha biosynthesis, Glc-1P => dTDP-L-Rha (M00793)
* GDP-L-Fuc biosynthesis, GDP-Man => GDP-L-Fuc (M01016)

Related pathways
* Amino sugar and nucleotide sugar metabolism
